# Sulfur metabolism - Celeribacter baekdonensis
KEGG pathway cbak00920
Organism: Celeribacter baekdonensis (Prokaryotes > Bacteria > Alphaproteobacteria > Celeribacter)
Projected from a reference pathway through KEGG orthologs, so not all of it need apply to this organism.
Only part of this genome's gene assignments is listed here.
Class: Metabolism > Energy metabolism

Sulfur is an essential element for life and the metabolism of organic sulfur compounds plays an important role in the global sulfur cycle. Sulfur occurs in various oxidation states ranging from +6 in sulfate to -2 in sulfide (H2S). Sulfate reduction can occur in both an energy consuming assimilatory pathway and an energy producing dissimilatory pathway. The assimilatory pathway, which is found in a wide range of organisms, produces reduced sulfur compounds for the biosynthesis of S-containing amino acids and does not lead to direct excretion of sulfide. In the dissimilatory pathway, which is restricted to obligatory anaerobic bacterial and archaeal lineages, sulfate (or sulfur) is the terminal electron acceptor of the respiratory chain producing large quantities of inorganic sulfide. Both pathways start from the activation of sulfate by reaction with ATP to form adenylyl sulfate (APS). In the assimilatory pathway APS is converted to 3'-phosphoadenylyl sulfate (PAPS) and then reduced to sulfite, and sulfite is further reduced to sulfide by the assimilatory sulfite reductase. In the dissimilatory pathway APS is directly reduced to sulfite, and sulfite is further reduced to sulfide by the dissimilatory sulfite reductase. The capacity for oxidation of sulfur is quite widespread among bacteria and archaea, comprising phototrophs and chemolithoautotrophs. The SOX (sulfur-oxidation) system is a well-known sulfur oxidation pathway and is found in both photosynthetic and non-photosynthetic sulfur-oxidizing bacteria. Green sulfur bacteria and purple sulfur bacteria carry out anoxygenic photosynthesis with reduced sulfur compounds such as sulfide and elemental sulfur, as well as thiosulfate (in some species with the SOX system), as the electron donor for photoautotrophic growth. In some chemolithoautotrophic sulfur oxidizers (such as Thiobacillus denitrificans), it has been suggested that dissimilatory sulfur reduction enzymes operate in the reverse direction, forming a sulfur oxidation pathway from sulfite to APS and then to sulfate.

## Cysteine biosynthesis, serine => cysteine (module M00021, complete in this genome)
Step 1: L-Serine => O-Acetyl-L-serine. L-Serine + Acetyl-CoA <=> O-Acetyl-L-serine + CoA (R00586, EC 2.3.1.30). Catalysed by serine O-acetyltransferase: cysE (DA792_06440).
Step 2: O-Acetyl-L-serine + Hydrogen sulfide => L-Cysteine. O-Acetyl-L-serine + Hydrogen sulfide <=> L-Cysteine + Acetate (R00897, EC 2.5.1.47). Catalysed by cysteine synthase: DA792_06680.

## Further reactions
* 3-(Methylthio)propanoyl-CoA => 3-(Methylthio)acryloyl-CoA. 3-(Methylthio)propanoyl-CoA + Acceptor <=> 3-(Methylthio)acryloyl-CoA + Reduced acceptor (R11130, EC 1.3.99.41). Catalysed by 3-(methylsulfanyl)propanoyl-CoA dehydrogenase: DA792_12845, DA792_18590.
* Thiosulfate => Sulfate. Thiosulfate + 5 H2O + 8 Ferricytochrome c <=> 2 Sulfate + 8 Ferrocytochrome c + 10 H+ (R10151). Catalysed by L-cysteine S-thiosulfotransferase: soxA (DA792_05005); L-cysteine S-thiosulfotransferase: soxX (DA792_04990); sulfane dehydrogenase subunit SoxC: soxC (DA792_05015); sulfur-oxidizing protein SoxY: soxY (DA792_04995); sulfur-oxidizing protein SoxZ: soxZ (DA792_05000).
* 3'-Phosphoadenylyl sulfate => Adenylyl sulfate. 3'-Phosphoadenylyl sulfate + H2O <=> Adenylyl sulfate + Orthophosphate (R00508, EC 3.1.3.7). Catalysed by 3'(2'), 5'-bisphosphate nucleotidase: cysQ (DA792_16460).
* O-Succinyl-L-homoserine + Hydrogen sulfide => Succinate + L-Homocysteine. O-Succinyl-L-homoserine + Hydrogen sulfide <=> L-Homocysteine + Succinate (R01288, EC 2.5.1.-). Catalysed by O-succinylhomoserine sulfhydrylase: metZ (DA792_11735).
* L-Homoserine => O-Succinyl-L-homoserine. Succinyl-CoA + L-Homoserine <=> CoA + O-Succinyl-L-homoserine (R01777, EC 2.3.1.46). Catalysed by homoserine O-succinyltransferase/O-acetyltransferase: DA792_06940.

## Modules complete in this genome
* Cysteine biosynthesis, serine => cysteine (M00021)
